# Phosphotransferase system (PTS) - Amycolatopsis roodepoortensis
KEGG pathway aroo02060
Organism: Amycolatopsis roodepoortensis (Prokaryotes > Bacteria > Actinomycetota > Amycolatopsis)
Derived from the reference map by orthology, which does not show that the pathway is active here.
Class: Environmental Information Processing > Membrane transport

The phosphoenolpyruvate (PEP)-dependent phosphotransferase system (PTS) is a major mechanism used by bacteria for uptake of carbohydrates, particularly hexoses, hexitols, and disaccharides, where the source of energy is from PEP. The PTS consists of two general components, enzyme I (EI) and histidine phosphocarrier protein (HPr), and of membrane-bound sugar specific permeases (enzymes II). Each enzyme II (EII) complex consists of one or two hydrophobic integral membrane domains (domains C and D) and two hydrophilic domains (domains A and B). EII complexes may exist as distinct proteins or as a single multidomain protein. The PTS catalyzes the uptake of carbohydrates and their conversion into their respective phosphoesters during transport. There are four successive phosphoryl transfers in the PTS. Initial autophosphorylation of EI, using PEP as a substrate, is followed by transfer of the phosphoryl group from EI to HPr. EIIA catalyzes the self-phosphoryl transfer from HPr after which the phosphoryl group is transferred to histidine or cysteine residues of EIIB. The sugar is transported through the membrane-bound EIIC and is phosphorylated by the appropriate sugar-specific EIIB.

Interactions and regulation (reference wiring, genes placed by orthology):
- ptsP activates NQK81_08530 [ptsH] by phosphorylation.
- NQK81_08530 [ptsH] activates NQK81_08510 [crr] and NQK81_08525 [nagE] by phosphorylation.
- NQK81_08510 [crr] is linked to D-Glucose 6-phosphate (relation type not given).
- NQK81_08525 [nagE] is linked to N-Acetyl-D-glucosamine 6-phosphate (relation type not given).
- NQK81_08510 [crr] is linked to Maltose 6'-phosphate/D-Glucose 6-phosphate (relation type not given).
- NQK81_08510 [crr] is linked to Arbutin 6-phosphate/Salicin 6-phosphate/6-Phospho-beta-D-glucosyl-(1,4)-D-glucose (relation type not given).
- NQK81_08510 [crr] is linked to N-Acetylmuramic acid 6-phosphate (relation type not given).
- NQK81_08510 [crr] is linked to alpha,alpha'-Trehalose 6-phosphate (relation type not given).
- D-Glucose is linked to NQK81_08510 [crr] (relation type not given).
- NQK81_05900 [fruK] is linked to beta-D-Fructose 1,6-bisphosphate (relation type not given).
- N-Acetyl-D-glucosamine is linked to NQK81_08525 [nagE] (relation type not given).
- Maltose/D-Glucose is linked to NQK81_08510 [crr] (relation type not given).
- Arbutin/Salicin/Cellobiose is linked to NQK81_08510 [crr] (relation type not given).
- alpha,alpha-Trehalose is linked to NQK81_08510 [crr] (relation type not given).
- N-Acetylmuramate is linked to NQK81_08510 [crr] (relation type not given).

Genes:
- ptsP (NQK81_25395): phosphoenolpyruvate--protein phosphotransferase [K08483; EC 2.7.3.9]
- NQK81_08530: HPr family phosphocarrier protein [K02784]
- NQK81_08510: PTS glucose transporter subunit IIA [K02777; EC 2.7.1.-]
- NQK81_08525: PTS transporter subunit EIIC [K02804; EC 2.7.1.193]
- NQK81_05900: PfkB family carbohydrate kinase [K00882; EC 2.7.1.56]
